Pentose phosphate pathway in Photorhabdus khanii NC19

Class: Carbohydrate degradation. Proteins placed by automatic annotation (unreviewed entries).

Sub-pathway: D-ribose 5-phosphate from D-ribulose 5-phosphate (non-oxidative stage)
Step 1 of 1: ribose-5-phosphate isomerase (EC 5.3.1.6). Genes: rpiA (PTE_00468, W3VDX5)
  aldehydo-D-ribose 5-phosphate = D-ribulose 5-phosphate [RHEA:14657]

Sub-pathway: D-glyceraldehyde 3-phosphate and beta-D-fructose 6-phosphate from D-ribose 5-phosphate and D-xylulose 5-phosphate (non-oxidative stage)
Step 2 of 3: transaldolase (EC 2.2.1.2). Genes: tal (PTE_01097, W3VBI2)
  D-sedoheptulose 7-phosphate + D-glyceraldehyde 3-phosphate = D-erythrose 4-phosphate + beta-D-fructose 6-phosphate [RHEA:17053]

Sub-pathway: D-ribulose 5-phosphate from D-glucose 6-phosphate (oxidative stage)
Step 1 of 3: glucose-6-phosphate dehydrogenase (NADP(+)) (EC 1.1.1.49); glucose-6-phosphate dehydrogenase [NAD(P)(+)] (EC 1.1.1.363). Genes: zwf (PTE_02861, W3V716)
  D-glucose 6-phosphate + NADP(+) = 6-phospho-D-glucono-1,5-lactone + NADPH + H(+) [RHEA:15841]
Step 2 of 3: 6-phosphogluconolactonase (EC 3.1.1.31). Genes: pgl (PTE_04579, W3V2I9)
  6-phospho-D-glucono-1,5-lactone + H2O = 6-phospho-D-gluconate + H(+) [RHEA:12556]
Step 3 of 3: phosphogluconate dehydrogenase (NADP(+)-dependent, decarboxylating) (EC 1.1.1.44). Genes: PTE_04644 (W3V2Y8)
  6-phospho-D-gluconate + NADP(+) = D-ribulose 5-phosphate + CO2 + NADPH [RHEA:10116]
